L-valine biosynthesis in Aspergillus tubingensis CBS 134.48

Class: Amino-acid biosynthesis. Proteins placed by automatic annotation (unreviewed entries).

Sub-pathway: L-valine from pyruvate
Step 1 of 4: acetolactate synthase (EC 2.2.1.6). Genes: ASPTUDRAFT_120715 (A0A1L9N3P4), ASPTUDRAFT_118658 (A0A1L9N652)
  2 pyruvate + H(+) = (2S)-2-acetolactate + CO2 [RHEA:25249]
Step 2 of 4: ketol-acid reductoisomerase (NADP(+)) (EC 1.1.1.86); ketol-acid reductoisomerase [NAD(P)(+)] (EC 1.1.1.383). Genes: ASPTUDRAFT_50957 (A0A1L9NFN6)
  (2R)-2,3-dihydroxy-3-methylbutanoate + NADP(+) = (2S)-2-acetolactate + NADPH + H(+) [RHEA:22068]
  (2R,3R)-2,3-dihydroxy-3-methylpentanoate + NADP(+) = (S)-2-ethyl-2-hydroxy-3-oxobutanoate + NADPH + H(+) [RHEA:13493]
Step 3 of 4: dihydroxy-acid dehydratase (EC 4.2.1.9). Genes: ASPTUDRAFT_70660 (A0A1L9NI95), ASPTUDRAFT_49263 (A0A1L9NK31)
  (2R)-2,3-dihydroxy-3-methylbutanoate = 3-methyl-2-oxobutanoate + H2O [RHEA:24809]
  (2R,3R)-2,3-dihydroxy-3-methylpentanoate = (S)-3-methyl-2-oxopentanoate + H2O [RHEA:27694]
Step 3 of 4: dihydroxy-acid dehydratase (EC 4.2.1.9). Genes: ASPTUDRAFT_36965 (A0A1L9NLU3)
  (2R,3R)-2,3-dihydroxy-3-methylpentanoate = (S)-3-methyl-2-oxopentanoate + H2O [RHEA:27694]
  (2R)-2,3-dihydroxy-3-methylbutanoate = 3-methyl-2-oxobutanoate + H2O [RHEA:24809]

Not placed at a step:
Other members. Genes: ASPTUDRAFT_177893 (A0A1L9MWP4)
